EMBL GEMs Vibrio breoganii FF50: Transport, Inner Membrane (part 2 of 2)
Organism: Vibrio breoganii FF50
168 reactions and 115 genes.
The model file names no subsystems; reactions are grouped by the subsystem or pathway that their identifiers have in BiGG, VMH, KEGG or MetaCyc, so a group may be only a fragment of its pathway.

92. NMN permease (periplasm) (NMNPtpp)
   NMN [periplasm] => NMN [cytosol]

93. Phosphatidate transport via ABC system (n-C12:0, periplasm) (PA120abcpp)
   ATP [cytosol] + H2O [cytosol] + 1,2-didodecanoyl-sn-glycerol 3-phosphate [cytosol] => ADP [cytosol] + H+ [cytosol] + Phosphate [cytosol] + 1,2-didodecanoyl-sn-glycerol 3-phosphate [periplasm]
   Genes: WP_065209717.1 or WP_065209780.1

94. Phosphatidate transport via ABC system (n-C14:0, periplasm) (PA140abcpp)
   ATP [cytosol] + H2O [cytosol] + 1,2-ditetradecanoyl-sn-glycerol 3-phosphate [cytosol] => ADP [cytosol] + H+ [cytosol] + Phosphate [cytosol] + 1,2-ditetradecanoyl-sn-glycerol 3-phosphate [periplasm]
   Genes: WP_065209717.1 or WP_065209780.1

95. Phosphatidate transport via ABC system (n-C14:1, periplasm) (PA141abcpp)
   ATP [cytosol] + H2O [cytosol] + 1,2-ditetradec-7-enoyl-sn-glycerol 3-phosphate [cytosol] => ADP [cytosol] + H+ [cytosol] + Phosphate [cytosol] + 1,2-ditetradec-7-enoyl-sn-glycerol 3-phosphate [periplasm]
   Genes: WP_065209717.1 or WP_065209780.1

96. Phosphatidate transport via ABC system (n-C16:0, periplasm) (PA160abcpp)
   ATP [cytosol] + H2O [cytosol] + 1,2-dihexadecanoyl-sn-glycerol 3-phosphate [cytosol] => ADP [cytosol] + H+ [cytosol] + Phosphate [cytosol] + 1,2-dihexadecanoyl-sn-glycerol 3-phosphate [periplasm]
   Genes: WP_065209717.1 or WP_065209780.1

97. Phosphatidate transport via ABC system (n-C16:1, periplasm) (PA161abcpp)
   ATP [cytosol] + H2O [cytosol] + 1,2-dihexadec-9-enoyl-sn-glycerol 3-phosphate [cytosol] => ADP [cytosol] + H+ [cytosol] + Phosphate [cytosol] + 1,2-dihexadec-9-enoyl-sn-glycerol 3-phosphate [periplasm]
   Genes: WP_065209717.1 or WP_065209780.1

98. Phosphatidate transport via ABC system (n-C18:0, periplasm) (PA180abcpp)
   ATP [cytosol] + H2O [cytosol] + 1,2-dioctadecanoyl-sn-glycerol 3-phosphate [cytosol] => ADP [cytosol] + H+ [cytosol] + Phosphate [cytosol] + 1,2-dioctadecanoyl-sn-glycerol 3-phosphate [periplasm]
   Genes: WP_065209717.1 or WP_065209780.1

99. Phosphatidate transport via ABC system (n-C18:1, periplasm) (PA181abcpp)
   ATP [cytosol] + H2O [cytosol] + 1,2-dioctadec-11-enoyl-sn-glycerol 3-phosphate [cytosol] => ADP [cytosol] + H+ [cytosol] + Phosphate [cytosol] + 1,2-dioctadec-11-enoyl-sn-glycerol 3-phosphate [periplasm]
   Genes: WP_065209717.1 or WP_065209780.1

100. Phenylacetic acid transport via sodium symport MSF (PACt3)
   Sodium [periplasm] + Phenylacetic acid [periplasm] <=> Sodium [cytosol] + Phenylacetic acid [cytosol]
   Genes: WP_065210592.1

101. Phosphatidylethanolamine transport via ABC system (n-C12:0, periplasm) (PE120abcpp)
   ATP [cytosol] + H2O [cytosol] + Phosphatidylethanolamine (didodecanoyl, n-C12:0) [cytosol] => ADP [cytosol] + H+ [cytosol] + Phosphate [cytosol] + Phosphatidylethanolamine (didodecanoyl, n-C12:0) [periplasm]
   Genes: WP_017243667.1 or WP_065209717.1 or WP_065209780.1

102. Phosphatidylethanolamine transport via ABC system (n-C14:0, periplasm) (PE140abcpp)
   ATP [cytosol] + H2O [cytosol] + Phosphatidylethanolamine (ditetradecanoyl, n-C14:0) [cytosol] => ADP [cytosol] + H+ [cytosol] + Phosphate [cytosol] + Phosphatidylethanolamine (ditetradecanoyl, n-C14:0) [periplasm]
   Genes: WP_065209717.1 or WP_065209780.1

103. Phosphatidylethanolamine transport via ABC system (n-C14:1, periplasm) (PE141abcpp)
   ATP [cytosol] + H2O [cytosol] + Phosphatidylethanolamine (ditetradec-7-enoyl, n-C14:1) [cytosol] => ADP [cytosol] + H+ [cytosol] + Phosphate [cytosol] + Phosphatidylethanolamine (ditetradec-7-enoyl, n-C14:1) [periplasm]
   Genes: WP_065209717.1 or WP_065209780.1

104. Phosphatidylethanolamine transport via ABC system (n-C16:0, periplasm) (PE160abcpp)
   ATP [cytosol] + H2O [cytosol] + Phosphatidylethanolamine (dihexadecanoyl, n-C16:0) [cytosol] => ADP [cytosol] + H+ [cytosol] + Phosphate [cytosol] + Phosphatidylethanolamine (dihexadecanoyl, n-C16:0) [periplasm]
   Genes: WP_017243667.1 or WP_065209717.1 or WP_065209780.1

105. Phosphatidylethanolamine transport via ABC system (n-C16:1, periplasm) (PE161abcpp)
   ATP [cytosol] + H2O [cytosol] + Phosphatidylethanolamine (dihexadec-9enoyl, n-C16:1) [cytosol] => ADP [cytosol] + H+ [cytosol] + Phosphate [cytosol] + Phosphatidylethanolamine (dihexadec-9enoyl, n-C16:1) [periplasm]
   Genes: WP_017243667.1 or WP_065209717.1 or WP_065209780.1

106. Phosphatidylethanolamine transport via ABC system (n-C18:0, periplasm) (PE180abcpp)
   ATP [cytosol] + H2O [cytosol] + Phosphatidylethanolamine (dioctadecanoyl, n-C18:0) [cytosol] => ADP [cytosol] + H+ [cytosol] + Phosphate [cytosol] + Phosphatidylethanolamine (dioctadecanoyl, n-C18:0) [periplasm]
   Genes: WP_017243667.1 or WP_065209717.1 or WP_065209780.1

107. Phosphatidylethanolamine transport via ABC system (n-C18:1, periplasm) (PE181abcpp)
   ATP [cytosol] + H2O [cytosol] + Phosphatidylethanolamine (dioctadec-11-enoyl, n-C18:1) [cytosol] => ADP [cytosol] + H+ [cytosol] + Phosphate [cytosol] + Phosphatidylethanolamine (dioctadec-11-enoyl, n-C18:1) [periplasm]
   Genes: WP_017243667.1 or WP_065209717.1 or WP_065209780.1

108. Phosphatidylglycerol transport via ABC system (n-C12:0, periplasm) (PG120abcpp)
   ATP [cytosol] + H2O [cytosol] + Phosphatidylglycerol (didodecanoyl, n-C12:0) [cytosol] => ADP [cytosol] + H+ [cytosol] + Phosphate [cytosol] + Phosphatidylglycerol (didodecanoyl, n-C12:0) [periplasm]
   Genes: WP_065209717.1 or WP_065209780.1

109. Phosphatidylglycerol transport via ABC system (n-C14:0, periplasm) (PG140abcpp)
   ATP [cytosol] + H2O [cytosol] + Phosphatidylglycerol (ditetradecanoyl, n-C14:0) [cytosol] => ADP [cytosol] + H+ [cytosol] + Phosphate [cytosol] + Phosphatidylglycerol (ditetradecanoyl, n-C14:0) [periplasm]
   Genes: WP_065209717.1 or WP_065209780.1

110. Phosphatidylglycerol transport via ABC system (n-C14:1, periplasm) (PG141abcpp)
   ATP [cytosol] + H2O [cytosol] + Phosphatidylglycerol (ditetradec-7-enoyl, n-C14:1) [cytosol] => ADP [cytosol] + H+ [cytosol] + Phosphate [cytosol] + Phosphatidylglycerol (ditetradec-7-enoyl, n-C14:1) [periplasm]
   Genes: WP_065209717.1 or WP_065209780.1

111. Phosphatidylglycerol transport via ABC system (n-C16:0, periplasm) (PG160abcpp)
   ATP [cytosol] + H2O [cytosol] + Phosphatidylglycerol (dihexadecanoyl, n-C16:0) [cytosol] => ADP [cytosol] + H+ [cytosol] + Phosphate [cytosol] + Phosphatidylglycerol (dihexadecanoyl, n-C16:0) [periplasm]
   Genes: WP_065209717.1 or WP_065209780.1

112. Phosphatidylglycerol transport via ABC system (n-C16:1, periplasm) (PG161abcpp)
   ATP [cytosol] + H2O [cytosol] + Phosphatidylglycerol (dihexadec-9-enoyl, n-C16:1) [cytosol] => ADP [cytosol] + H+ [cytosol] + Phosphate [cytosol] + Phosphatidylglycerol (dihexadec-9-enoyl, n-C16:1) [periplasm]
   Genes: WP_065209717.1 or WP_065209780.1

113. Phosphatidylglycerol transport via ABC system (n-C18:0, periplasm) (PG180abcpp)
   ATP [cytosol] + H2O [cytosol] + Phosphatidylglycerol (dioctadecanoyl, n-C18:0) [cytosol] => ADP [cytosol] + H+ [cytosol] + Phosphate [cytosol] + Phosphatidylglycerol (dioctadecanoyl, n-C18:0) [periplasm]
   Genes: WP_065209717.1 or WP_065209780.1

114. Phosphatidylglycerol transport via ABC system (n-C18:1, periplasm) (PG181abcpp)
   ATP [cytosol] + H2O [cytosol] + Phosphatidylglycerol (dioctadec-11-enoyl, n-C18:1) [cytosol] => ADP [cytosol] + H+ [cytosol] + Phosphate [cytosol] + Phosphatidylglycerol (dioctadec-11-enoyl, n-C18:1) [periplasm]
   Genes: WP_065209717.1 or WP_065209780.1

115. Phosphatidylglycerophosphate transport via ABC system (n-C12:0, periplasm) (PGP120abcpp)
   ATP [cytosol] + H2O [cytosol] + Phosphatidylglycerophosphate (didodecanoyl, n-C12:0) [cytosol] => ADP [cytosol] + H+ [cytosol] + Phosphate [cytosol] + Phosphatidylglycerophosphate (didodecanoyl, n-C12:0) [periplasm]
   Genes: WP_017243667.1 or WP_065209717.1 or WP_065209780.1

116. Phosphatidylglycerophosphate transport via ABC system (n-C14:0, periplasm) (PGP140abcpp)
   ATP [cytosol] + H2O [cytosol] + Phosphatidylglycerophosphate (ditetradecanoyl, n-C14:0) [cytosol] => ADP [cytosol] + H+ [cytosol] + Phosphate [cytosol] + Phosphatidylglycerophosphate (ditetradecanoyl, n-C14:0) [periplasm]
   Genes: WP_065209717.1 or WP_065209780.1

117. Phosphatidylglycerophosphate transport via ABC system (n-C14:1, periplasm) (PGP141abcpp)
   ATP [cytosol] + H2O [cytosol] + Phosphatidylglycerophosphate (ditetradec-7-enoyl, n-C14:1) [cytosol] => ADP [cytosol] + H+ [cytosol] + Phosphate [cytosol] + Phosphatidylglycerophosphate (ditetradec-7-enoyl, n-C14:1) [periplasm]
   Genes: WP_065209717.1 or WP_065209780.1

118. Phosphatidylglycerophosphate transport via ABC system (n-C16:0, periplasm) (PGP160abcpp)
   ATP [cytosol] + H2O [cytosol] + Phosphatidylglycerophosphate (dihexadecanoyl, n-C16:0) [cytosol] => ADP [cytosol] + H+ [cytosol] + Phosphate [cytosol] + Phosphatidylglycerophosphate (dihexadecanoyl, n-C16:0) [periplasm]
   Genes: WP_017243667.1 or WP_065209717.1 or WP_065209780.1

119. Phosphatidylglycerophosphate transport via ABC system (n-C16:1, periplasm) (PGP161abcpp)
   ATP [cytosol] + H2O [cytosol] + Phosphatidylglycerophosphate (dihexadec-9-enoyl, n-C16:1) [cytosol] => ADP [cytosol] + H+ [cytosol] + Phosphate [cytosol] + Phosphatidylglycerophosphate (dihexadec-9-enoyl, n-C16:1) [periplasm]
   Genes: WP_017243667.1 or WP_065209717.1 or WP_065209780.1

120. Phosphatidylglycerophosphate transport via ABC system (n-C18:0, periplasm) (PGP180abcpp)
   ATP [cytosol] + H2O [cytosol] + Phosphatidylglycerophosphate (dioctadecanoyl, n-C18:0) [cytosol] => ADP [cytosol] + H+ [cytosol] + Phosphate [cytosol] + Phosphatidylglycerophosphate (dioctadecanoyl, n-C18:0) [periplasm]
   Genes: WP_017243667.1 or WP_065209717.1 or WP_065209780.1

121. Phosphatidylglycerophosphate transport via ABC system (n-C18:1, periplasm) (PGP181abcpp)
   ATP [cytosol] + H2O [cytosol] + Phosphatidylglycerophosphate (dioctadec-11-enoyl, n-C18:1) [cytosol] => ADP [cytosol] + H+ [cytosol] + Phosphate [cytosol] + Phosphatidylglycerophosphate (dioctadec-11-enoyl, n-C18:1) [periplasm]
   Genes: WP_017243667.1 or WP_065209717.1 or WP_065209780.1

122. L-phenylalanine reversible transport via proton symport (periplasm) (PHEt2rpp)
   H+ [periplasm] + L-Phenylalanine [periplasm] <=> H+ [cytosol] + L-Phenylalanine [cytosol]
   Genes: WP_065210293.1

123. H+/Propionate symporter (periplasm) (PPAt2pp)
   H+ [periplasm] + Propionate (n-C3:0) [periplasm] => H+ [cytosol] + Propionate (n-C3:0) [cytosol]
   Genes: OCU35_RS00870

124. Na+/Propionate symporter (periplasm) (PPAt4pp)
   Sodium [periplasm] + Propionate (n-C3:0) [periplasm] => Sodium [cytosol] + Propionate (n-C3:0) [cytosol]
   Genes: OCU35_RS00870 or putP

125. 3-phenylpropionate transport via proton symport, reversible (periplasm) (PPPNt2rpp)
   H+ [periplasm] + Phenylpropanoate [periplasm] <=> H+ [cytosol] + Phenylpropanoate [cytosol]
   Genes: OCU35_RS00855

126. L-proline transport via ABC system (periplasm) (PROabcpp)
   ATP [cytosol] + H2O [cytosol] + L-Proline [periplasm] => ADP [cytosol] + H+ [cytosol] + Phosphate [cytosol] + L-Proline [cytosol]
   Genes: WP_017029004.1 and WP_017029005.1 and OCU35_RS06425 and WP_065209887.1

127. L-Prolinylglycine (Pro-Gly) transport via ABC system (periplasm) (PROGLYabcpp)
   ATP [cytosol] + H2O [cytosol] + L-Prolinylglycine [periplasm] => ADP [cytosol] + H+ [cytosol] + Phosphate [cytosol] + L-Prolinylglycine [cytosol]
   Genes: (OCU35_RS12850 and OCU35_RS12765 and WP_017030308.1 and WP_017030927.1 and WP_065209744.1) or (OCU35_RS12765 and WP_017030308.1 and OCU35_RS07870 and WP_017030927.1 and WP_065209744.1) or (WP_017030308.1 and OCU35_RS07870 and OCU35_RS07880 and WP_017030927.1 and WP_065209744.1)

128. Na+/Proline-L symporter (periplasm) (PROt4pp)
   Sodium [periplasm] + L-Proline [periplasm] => Sodium [cytosol] + L-Proline [cytosol]
   Genes: putP

129. Putrescine transport via ABC system (periplasm) (PTRCabcpp), EC 3.6.3.31
   ATP [cytosol] + H2O [cytosol] + Putrescine [periplasm] => ADP [cytosol] + H+ [cytosol] + Phosphate [cytosol] + Putrescine [cytosol]
   Genes: WP_065210883.1 or (WP_017028458.1 and potH and OCU35_RS14105 and WP_017243650.1) or (potA and WP_017029839.1 and potC and WP_017029841.1)

130. Pyridoxamine import (PYDAMtpp)
   Pyridoxamine [periplasm] => Pyridoxamine [cytosol]

131. Pyruvate transport via sodium symport (PYRt4pp)
   Sodium [periplasm] + Pyruvate [periplasm] => Sodium [cytosol] + Pyruvate [cytosol]
   Genes: OCU35_RS00870

132. D-ribose transport via ABC system (periplasm) (RIBabcpp), EC 3.6.3.17
   ATP [cytosol] + H2O [cytosol] + D-Ribose [periplasm] => ADP [cytosol] + H+ [cytosol] + Phosphate [cytosol] + D-Ribose [cytosol]
   Genes: rbsD and WP_065210973.1 and WP_065210974.1 and WP_065210975.1

133. Salmochelin S4 transport via ABC system periplasm (SALCHS4abcpp)
   ATP [cytosol] + H2O [cytosol] + Salmochelin-S4 [cytosol] => ADP [cytosol] + H+ [cytosol] + Phosphate [cytosol] + Salmochelin-S4 [periplasm]
   Genes: WP_065210375.1

134. Salicin transport via PEPPyr  periplasm (SALCptspp)
   Phosphoenolpyruvate [cytosol] + Salicin [periplasm] => Pyruvate [cytosol] + Salicin 6-phosphate [cytosol]

135. L-serine reversible transport via proton symport (periplasm) (SERt2rpp)
   H+ [periplasm] + L-Serine [periplasm] <=> H+ [cytosol] + L-Serine [cytosol]
   Genes: WP_065210744.1

136. L-serine via sodium symport (periplasm) (SERt4pp)
   Sodium [periplasm] + L-Serine [periplasm] => Sodium [cytosol] + L-Serine [cytosol]
   Genes: WP_017242741.1

137. Spermidine transport via ABC system (periplasm) (SPMDabcpp), EC 3.6.3.31
   ATP [cytosol] + H2O [cytosol] + Spermidine [periplasm] => ADP [cytosol] + H+ [cytosol] + Phosphate [cytosol] + Spermidine [cytosol]
   Genes: potA and WP_017029839.1 and potC and WP_017029841.1

138. D-tartrate transport via proton symport (3 H) (periplasm) (TARTt2_3pp)
   3 H+ [periplasm] + D-tartrate [periplasm] => 3 H+ [cytosol] + D-tartrate [cytosol]
   Genes: WP_065209753.1

139. Taurine transport via ABC system (periplasm) (TAURabcpp), EC 3.6.3.36
   ATP [cytosol] + H2O [cytosol] + Taurine [periplasm] => ADP [cytosol] + H+ [cytosol] + Phosphate [cytosol] + Taurine [cytosol]

140. Thiamine transport via ABC system (periplasm) (THMabcpp)
   ATP [cytosol] + H2O [cytosol] + Thiamin [periplasm] => ADP [cytosol] + H+ [cytosol] + Phosphate [cytosol] + Thiamin [cytosol]

141. Trehalose transport via PEP:Pyr PTS (periplasm) (TREptspp), EC 2.7.1.69
   Phosphoenolpyruvate [cytosol] + Trehalose [periplasm] => Pyruvate [cytosol] + Alpha,alpha'-Trehalose 6-phosphate [cytosol]

142. L-tryptophan reversible transport via proton symport (periplasm) (TRPt2rpp)
   H+ [periplasm] + L-Tryptophan [periplasm] <=> H+ [cytosol] + L-Tryptophan [cytosol]
   Genes: WP_065210293.1

143. L-tyrosine reversible transport via proton symport (periplasm) (TYRt2rpp)
   H+ [periplasm] + L-Tyrosine [periplasm] <=> H+ [cytosol] + L-Tyrosine [cytosol]
   Genes: WP_065209655.1 or WP_065210293.1

144. Urea transport via facilitate diffusion (periplasm) (UREAtpp)
   Urea [periplasm] <=> Urea [cytosol]

145. L-valine transport via ABC system (periplasm) (VALabcpp)
   ATP [cytosol] + H2O [cytosol] + L-Valine [periplasm] => ADP [cytosol] + H+ [cytosol] + Phosphate [cytosol] + L-Valine [cytosol]
   Genes: WP_017029004.1 and WP_017029005.1 and OCU35_RS06425 and WP_065209887.1

146. L-valine reversible transport via proton symport (periplasm) (VALt2rpp)
   H+ [periplasm] + L-Valine [periplasm] <=> H+ [cytosol] + L-Valine [cytosol]
   Genes: WP_065209475.1

147. D-xylose transport via ABC system (periplasm) (XYLabcpp)
   ATP [cytosol] + H2O [cytosol] + D-Xylose [periplasm] => ADP [cytosol] + H+ [cytosol] + Phosphate [cytosol] + D-Xylose [cytosol]
   Genes: WP_065210913.1 and WP_065210914.1 and WP_065210915.1

148. L-arginine transport via ABC system (periplasm) (ARGabcpp), EC 3.6.3.21
   ATP [cytosol] + H2O [cytosol] + L-Arginine [periplasm] => ADP [cytosol] + L-Arginine [cytosol] + H+ [cytosol] + Phosphate [cytosol]
   Genes: (WP_017029004.1 and WP_017029005.1 and OCU35_RS06425 and WP_065209887.1) or (WP_017030364.1 and OCU35_RS08180 and OCU35_RS08170 and WP_026012824.1)

149. Arginine/agmatine antiport (periplasm) (ARGAGMt7pp)
   Agmatine [cytosol] + L-Arginine [periplasm] <=> L-Arginine [cytosol] + Agmatine [periplasm]
   Genes: WP_065209686.1

150. Arginine/ornithine antiporter (periplasm) (ARGORNt7pp)
   Ornithine [cytosol] + L-Arginine [periplasm] <=> L-Arginine [cytosol] + Ornithine [periplasm]
   Genes: WP_065209729.1

151. L-arginine transport out via proton antiport (cytoplasm to periplasm) (ARGt3pp)
   L-Arginine [cytosol] + H+ [periplasm] => H+ [cytosol] + L-Arginine [periplasm]
   Genes: WP_065210099.1

152. Ornithine transport via ABC system (periplasm) (ORNabcpp), EC 3.6.3.21
   ATP [cytosol] + H2O [cytosol] + Ornithine [periplasm] => ADP [cytosol] + H+ [cytosol] + Ornithine [cytosol] + Phosphate [cytosol]
   Genes: WP_017030364.1 and OCU35_RS08180 and OCU35_RS08170 and WP_026012824.1

153. Arsenate reversible transport via symport (periplasm) (ASO4rt2rpp)
   H+ [periplasm] + Arsenate [periplasm] <=> Arsenate [cytosol] + H+ [cytosol]

154. Arsenate transporter via sodium antiport (periplasm) (ASO4t4pp)
   Arsenate [cytosol] + Sodium [periplasm] => Sodium [cytosol] + Arsenate [periplasm]
   Genes: arsB

155. L-cysteine export via ABC system (cytoplasm to periplasm) (CYSabc2pp), EC 3.6.3.21
   ATP [cytosol] + L-Cysteine [cytosol] + H2O [cytosol] => ADP [cytosol] + H+ [cytosol] + Phosphate [cytosol] + L-Cysteine [periplasm]
   Genes: WP_017030082.1 and cydC

156. L-cysteine uptake via ABC system (periplasm) (CYSabcpp), EC 3.6.3.21
   ATP [cytosol] + H2O [cytosol] + L-Cysteine [periplasm] => ADP [cytosol] + L-Cysteine [cytosol] + H+ [cytosol] + Phosphate [cytosol]
   Genes: WP_017028306.1 and OCU35_RS13305 and OCU35_RS13310

157. L-cysteine export via facilitated transport (CYStpp)
   L-Cysteine [cytosol] => L-Cysteine [periplasm]
   Genes: WP_065209583.1

158. D-arabinose transport via proton symport (periplasm) (DARBt2rpp)
   H+ [periplasm] + D Arabinose [periplasm] => H+ [cytosol] + D Arabinose [cytosol]
   Genes: OCU35_RS01770

159. D-arabinose transport via proton antiport (periplasm) (DARBt3ipp)
   H+ [periplasm] + D Arabinose [cytosol] => H+ [cytosol] + D Arabinose [periplasm]
   Genes: WP_065210571.1 or WP_065210780.1

160. Formate transport via proton symport (uptake only, periplasm) (FORt2pp)
   Formate [periplasm] + H+ [periplasm] => Formate [cytosol] + H+ [cytosol]
   Genes: focA

161. Formate transport via diffusion (cytoplasm to periplasm) (FORtppi)
   Formate [cytosol] => Formate [periplasm]
   Genes: focA

162. Oxalate:Formate antiporter (periplasm) (OXFOt4pp)
   Formate [cytosol] + Oxalate [periplasm] <=> Oxalate [cytosol] + Formate [periplasm]
   Genes: WP_017027914.1

163. Glutathione export via ABC system (cytoplasm to periplasm) (GTHRDabc2pp)
   ATP [cytosol] + Reduced glutathione [cytosol] + H2O [cytosol] => ADP [cytosol] + H+ [cytosol] + Phosphate [cytosol] + Reduced glutathione [periplasm]
   Genes: WP_017030082.1 and cydC

164. Reduced glutathione via ABC system (periplasm) (GTHRDabcpp)
   ATP [cytosol] + H2O [cytosol] + Reduced glutathione [periplasm] => ADP [cytosol] + Reduced glutathione [cytosol] + H+ [cytosol] + Phosphate [cytosol]
   Genes: WP_017030075.1 and OCU35_RS05930 and OCU35_RS05935 and OCU35_RS05925

165. L-lysine transport via ABC system (periplasm) (LYSabcpp), EC 3.6.3.21
   ATP [cytosol] + H2O [cytosol] + L-Lysine [periplasm] => ADP [cytosol] + H+ [cytosol] + L-Lysine [cytosol] + Phosphate [cytosol]
   Genes: WP_017030364.1 and OCU35_RS08180 and OCU35_RS08170 and WP_026012824.1

166. L-lysine transport out via proton antiport (cytoplasm to periplasm) (LYSt3pp)
   L-Lysine [cytosol] + H+ [periplasm] => H+ [cytosol] + L-Lysine [periplasm]
   Genes: WP_065209898.1 or WP_065210099.1

167. L-threonine efflux transport via proton antiport (periplasm) (THRt2pp)
   L-Threonine [cytosol] + H+ [periplasm] => H+ [cytosol] + L-Threonine [periplasm]
   Genes: WP_065210319.1

168. L-threonine  via sodium symport (periplasm) (THRt4pp)
   Sodium [periplasm] + L-Threonine [periplasm] => Sodium [cytosol] + L-Threonine [cytosol]
   Genes: WP_017242741.1